L-leucine biosynthesis in Huiozyma naganishii CBS 8797

Class: Amino-acid biosynthesis. Proteins placed by automatic annotation (unreviewed entries).

Sub-pathway: L-leucine from 3-methyl-2-oxobutanoate
Step 2 of 4: 3-isopropylmalate dehydratase (EC 4.2.1.33). Genes: KNAG0D03560 (KNAG_0D03560, J7RY93), KNAG0C02900 (KNAG_0C02900, J7S5W2)
  (2R,3S)-3-isopropylmalate = (2S)-2-isopropylmalate [RHEA:32287]
Step 3 of 4: 3-isopropylmalate dehydrogenase (EC 1.1.1.85). Genes: KNAG0I01280 (KNAG_0I01280, J7S948)
  (2R,3S)-3-isopropylmalate + NAD(+) = 4-methyl-2-oxopentanoate + CO2 + NADH [RHEA:32271]
